MapMan bin: Cell cycle organisation > DNA replication > telomere replication > telomerase ribonucleoprotein complex
Species: Arabidopsis thaliana
Database: MapMan bin assignment (PLAZA 5.0)
Identifier: 13.2.5.1
Parent bin: Cell cycle organisation > DNA replication > telomere replication
Child terms with annotated genes: Cell cycle organisation > DNA replication > telomere replication > telomerase ribonucleoprotein complex > reverse transcriptase protein component TERT (1); Cell cycle organisation > DNA replication > telomere replication > telomerase ribonucleoprotein complex > associated component POT (3); Cell cycle organisation > DNA replication > telomere replication > telomerase ribonucleoprotein complex > associated TERT:POT-interacting component ARM (1)

Cell cycle organisation > DNA replication > telomere replication > telomerase ribonucleoprotein complex > reverse transcriptase protein component TERT (1):
TERT

Cell cycle organisation > DNA replication > telomere replication > telomerase ribonucleoprotein complex > associated component POT (3):
- AT2G04395 (Nucleic acid-binding, OB-fold-like protein)
- AtPOT1a (Nucleic acid-binding, OB-fold-like protein)
- AtPOT1b (Nucleic acid-binding, OB-fold-like protein)

Cell cycle organisation > DNA replication > telomere replication > telomerase ribonucleoprotein complex > associated TERT:POT-interacting component ARM (1):
- AT4G33945 (ARM repeat superfamily protein)
